Acetyl-CoA biosynthesis in Gramella jeungdoensis

Class: Metabolic intermediate biosynthesis. Proteins placed by automatic annotation (unreviewed entries).

Sub-pathway: acetyl-CoA from acetate
Step 1 of 2: acetate kinase (EC 2.7.2.1). Genes: ackA (E2488_00675, A0A4Y8AV53)
  acetate + ATP = acetyl phosphate + ADP [RHEA:11352]
Step 2 of 2: phosphate acetyltransferase (EC 2.3.1.8). Genes: E2488_00670 (A0A4Y8AV20)
  acetyl-CoA + phosphate = acetyl phosphate + CoA [RHEA:19521]
